A KEGG organism pathway
Organism: Paraburkholderia sabiae (Prokaryotes > Bacteria > Betaproteobacteria > Paraburkholderia)
Genes are placed on KEGG's reference pathway by orthology. The organism may not use every step.

Reactions
* Formaldehyde => Formate. Formaldehyde + NAD+ + H2O <=> Formate + NADH + H+ (R00604, EC 1.2.1.46). Catalysed by glutathione-independent formaldehyde dehydrogenase: fdhA (QEN71_08185), QEN71_19115.
* 2-Chloroethanol => Chloroacetaldehyde. 2-Chloroethanol + 2 Ferricytochrome c <=> Chloroacetaldehyde + 2 Ferrocytochrome c + 2 H+ (R05285, EC 1.1.2.8). Catalysed by alcohol dehydrogenase (cytochrome c): QEN71_30170.
* Chloroacetaldehyde => Chloroacetic acid. Chloroacetaldehyde + NAD+ + H2O <=> Chloroacetic acid + NADH + H+ (R05286, EC 1.2.1.3). Catalysed by aldehyde dehydrogenase (NAD+): QEN71_07095, QEN71_13660, QEN71_20190, QEN71_20435, QEN71_21065, QEN71_23575, QEN71_24920, QEN71_31875, QEN71_31960, QEN71_37075, QEN71_38170, QEN71_42020.
* Chloroacetic acid => Glycolate. Chloroacetic acid + H2O <=> Glycolate + Hydrochloric acid (R05287, EC 3.8.1.2, 3.8.1.3). Catalysed by 2-haloacid dehalogenase: QEN71_06255, QEN71_31880, QEN71_36630, QEN71_38575; haloacetate dehalogenase: QEN71_01025, QEN71_37515.
* trans-3-Chloro-2-propene-1-ol => trans-3-Chloroallyl aldehyde. trans-3-Chloro-2-propene-1-ol + NAD+ <=> trans-3-Chloroallyl aldehyde + NADH + H+ (R05233, EC 1.1.1.1). Catalysed by S-(hydroxymethyl)glutathione dehydrogenase / alcohol dehydrogenase: QEN71_02555; alcohol dehydrogenase, propanol-preferring: QEN71_37205.
* trans-3-Chloroallyl aldehyde => trans-3-Chloroacrylic acid. trans-3-Chloroallyl aldehyde + H2O <=> trans-3-Chloroacrylic acid + 2 H+ (R05237, EC 1.2.1.3). Catalysed by aldehyde dehydrogenase (NAD+): QEN71_07095, QEN71_13660, QEN71_20190, QEN71_20435, QEN71_21065, QEN71_23575, QEN71_24920, QEN71_31875, QEN71_31960, QEN71_37075, QEN71_38170, QEN71_42020.
* cis-3-Chloro-2-propene-1-ol => cis-3-Chloroallyl aldehyde. cis-3-Chloro-2-propene-1-ol + NAD+ <=> cis-3-Chloroallyl aldehyde + NADH + H+ (R05234, EC 1.1.1.1). Catalysed by S-(hydroxymethyl)glutathione dehydrogenase / alcohol dehydrogenase: QEN71_02555; alcohol dehydrogenase, propanol-preferring: QEN71_37205.
* cis-3-Chloroallyl aldehyde => cis-3-Chloroacrylic acid. cis-3-Chloroallyl aldehyde + H2O <=> cis-3-Chloroacrylic acid + 2 H+ (R05238, EC 1.2.1.3). Catalysed by aldehyde dehydrogenase (NAD+): QEN71_07095, QEN71_13660, QEN71_20190, QEN71_20435, QEN71_21065, QEN71_23575, QEN71_24920, QEN71_31875, QEN71_31960, QEN71_37075, QEN71_38170, QEN71_42020.
* Acetylene => Ethylene. Acetylene + Reduced ferredoxin + 2 H+ + ATP + H2O <=> Ethylene + Oxidized ferredoxin + ADP + Orthophosphate (R05496, EC 1.18.6.1). Catalysed by nitrogenase molybdenum-iron protein alpha chain: nifD (QEN71_42385); nitrogenase iron protein NifH: nifH (QEN71_39810), nifH (QEN71_42380); nitrogenase molybdenum-iron protein beta chain: nifK (QEN71_42390).

Name of this pathway: Chloroalkane and chloroalkene degradation - Paraburkholderia sabiae
KEGG pathway psaa00625
Class: Metabolism > Xenobiotics biodegradation and metabolism
